L-lysine biosynthesis via DAP pathway in Cajanus cajan

Class: Amino-acid biosynthesis. Proteins placed by automatic annotation (unreviewed entries).

Sub-pathway: (S)-tetrahydrodipicolinate from L-aspartate
Step 1 of 4: aspartate kinase (EC 2.7.2.4); homoserine dehydrogenase (EC 1.1.1.3). Genes: KK1_002252 (A0A151SMM2), KK1_003252 (A0A151SQH0)
  L-aspartate + ATP = 4-phospho-L-aspartate + ADP [RHEA:23776]
  L-homoserine + NADP(+) = L-aspartate 4-semialdehyde + NADPH + H(+) [RHEA:15761]
Step 2 of 4: aspartate-semialdehyde dehydrogenase (EC 1.2.1.11). Genes: KK1_015996 (A0A151T381)
  L-aspartate 4-semialdehyde + phosphate + NADP(+) = 4-phospho-L-aspartate + NADPH + H(+) [RHEA:24284]
Step 3 of 4: 4-hydroxy-tetrahydrodipicolinate synthase (EC 4.3.3.7). Genes: KK1_018872 (A0A151TB47), KK1_019056 (A0A151TBN5)
  L-aspartate 4-semialdehyde + pyruvate = (2S,4S)-4-hydroxy-2,3,4,5-tetrahydrodipicolinate + H2O + H(+) [RHEA:34171]

Sub-pathway: DL-2,6-diaminopimelate from LL-2,6-diaminopimelate
Step 1 of 1: diaminopimelate epimerase (EC 5.1.1.7). Genes: KK1_010037 (A0A151TUP8)
  (2S,6S)-2,6-diaminopimelate = meso-2,6-diaminopimelate [RHEA:15393]
